Organism: Oryza sativa Japonica Group
Source: MapMan bin assignment (MapMan store resource 541)

Genes assigned to this bin (2):
- LOC4342824 (guanosine deaminase)
- LOC4334690 (guanosine deaminase)

MapMan bin: Nucleotide metabolism > purines > catabolism > guanosine deaminase (GSDA)
Identifier: 6.1.5.2
Parent bin: Nucleotide metabolism > purines > catabolism
